L-threonine degradation via oxydo-reductase pathway in Paracoccus aurantiacus

Class: Amino-acid degradation. Proteins placed by automatic annotation (unreviewed entries).

Sub-pathway: glycine from L-threonine
Step 2 of 2: glycine C-acetyltransferase (EC 2.3.1.29). Genes: kbl (FQV27_02550, A0A5C6S8H6)
  glycine + acetyl-CoA = (2S)-2-amino-3-oxobutanoate + CoA [RHEA:20736]
